A KEGG organism pathway
Organism: Leishmania mexicana (Eukaryotes > Protists > Euglenozoa > Kinetoplasts)
Genes are placed on KEGG's reference pathway by orthology. The organism may not use every step.
Only part of this genome's gene assignments is listed here.

Genes:
- LMXM_21_0680: putative histone deacetylase [K06067; EC 3.5.1.98]
- LMXM_24_1370: putative histone deacetylase [K06067; EC 3.5.1.98]
- LMXM_34_1300: putative ubiquitin-conjugating enzyme e2 [K06689; EC 2.3.2.23]
- LMXM_33_4060: cysteine peptidase, Clan CA, family C19,putative [K11838; EC 3.4.19.12]
- LMXM_34_1740: cysteine peptidase, Clan CA, family C19,putative [K11838; EC 3.4.19.12]

Name of this pathway: Polycomb repressive complex - Leishmania mexicana
KEGG pathway lmi03083
Class: Genetic Information Processing > Chromosome
